# Aminobenzoate degradation - Candidatus Ponderosibacter sp. Uisw_141_02
KEGG pathway pond00627
Organism: Candidatus Ponderosibacter sp. Uisw_141_02 (Prokaryotes > Bacteria > Alphaproteobacteria > Ponderosibacter)
The steps and any description are KEGG's general ones. This genome's genes are matched to them by orthology.
Only part of this genome's gene assignments is listed here.
Class: Metabolism > Xenobiotics biodegradation and metabolism

Reactions
- Benzonitrile => Benzamide. Benzonitrile + H2O <=> Benzamide (R05596, EC 4.2.1.84). Catalysed by nitrile hydratase subunit alpha: nthA (ABXT40_05285); nitrile hydratase subunit beta: nthB (ABXT40_05290).
- Benzamide => Benzoate. Benzamide + H2O <=> Benzoate + Ammonia (R05590, EC 3.5.1.4). Catalysed by amidase: ABXT40_09430.
